Trehalose biosynthesis in Scandinavium goeteborgense

Class: Glycan biosynthesis. Proteins placed by automatic annotation (unreviewed entries).

Member: alpha,alpha-trehalose-phosphate synthase (UDP-forming) (EC 2.4.1.15). Genes: EC847_10382 (A0A4R6ELP8)
  D-glucose 6-phosphate + UDP-alpha-D-glucose = alpha,alpha-trehalose 6-phosphate + UDP + H(+) [RHEA:18889]
Member: trehalose-phosphatase (EC 3.1.3.12). Genes: EC847_10381 (A0A4R6EN19)
  alpha,alpha-trehalose 6-phosphate + H2O = alpha,alpha-trehalose + phosphate [RHEA:23420]
